Organism: Thalassococcus halodurans. Proteins placed by automatic annotation (unreviewed entries).

Other members. Genes: SAMN04488045_2199 (A0A1H5YRB1)

Pathway: urate degradation (purine metabolism) in Thalassococcus halodurans.
